EMBL GEMs Blastococcus saxobsidens DD2: Fatty Acid Metabolism
Organism: Blastococcus saxobsidens DD2
4 reactions and 3 genes.
The model file names no subsystems; reactions are grouped by the subsystem or pathway that their identifiers have in BiGG, VMH, KEGG or MetaCyc, so a group may be only a fragment of its pathway.

1. Palmitoyl CoA desaturase  n C160CoA   n C161CoA, EC 1.14.19.1
   H+ + Nicotinamide adenine dinucleotide phosphate - reduced + O2 + Palmitoyl-CoA (n-C16:0CoA) → 2 H2O + Hexadecenoyl-CoA (n-C16:1CoA) + Nicotinamide adenine dinucleotide phosphate  (cytosol)
   Genes: WP_014378666.1

2. Stearoyl CoA desaturase  n C180CoA   n C181CoA, EC 1.14.19.1
   H+ + Nicotinamide adenine dinucleotide phosphate - reduced + O2 + Stearoyl-CoA (n-C18:0CoA) → 2 H2O + Nicotinamide adenine dinucleotide phosphate + Octadecenoyl-CoA (n-C18:1CoA)  (cytosol)
   Genes: WP_014378509.1

3. Fatty acid synthase  n C140, EC 2.3.1.85
   Dodecanoate (n-C12:0) + 3 H+ + Malonyl-CoA + 2 Nicotinamide adenine dinucleotide phosphate - reduced → CO2 + Coenzyme A + H2O + 2 Nicotinamide adenine dinucleotide phosphate + Tetradecanoate (n-C14:0)  (cytosol)
   Genes: WP_014375770.1

4. Fatty acid oxidation (tetradecanoate)
   ATP + 7 Coenzyme A + 6 Flavin adenine dinucleotide oxidized + 6 H2O + 6 Nicotinamide adenine dinucleotide + Tetradecanoate (n-C14:0) → 7 Acetyl-CoA + AMP + 6 Flavin adenine dinucleotide reduced + 6 H+ + 6 Nicotinamide adenine dinucleotide - reduced + Diphosphate  (cytosol)

Genes: WP_014378666.1, WP_014378509.1, WP_014375770.1